Organism: Paenilisteria weihenstephanensis. Proteins placed by automatic annotation (unreviewed entries).

Member. Genes: UE46_15995 (A0A1S7FYB4)
  2 a quinol + O2 = 2 a quinone + 2 H2O [RHEA:55376]

Pathway: oxidative phosphorylation (energy metabolism) in Paenilisteria weihenstephanensis.
